Organism: Chenopodium quinoa. Proteins placed by automatic annotation (unreviewed entries).

Sub-pathway: agmatine from L-arginine
Step 1 of 1: arginine decarboxylase (EC 4.1.1.19). Genes: LOC110705188 (A0A803LPG1)
  L-arginine + H(+) = agmatine + CO2 [RHEA:17641]

Pathway: agmatine biosynthesis (amine and polyamine biosynthesis) in Chenopodium quinoa.
